# Os01g0779300
Organism: Oryza sativa Japonica Group

Ligands in cell-cell communication lists:
- GLU5 (Endoglucanase 2): listed by PlantPhoneDB; from orthologs
- GLU7 (Endoglucanase 1): listed by PlantPhoneDB; from orthologs
- Os05g0212300 (Endoglucanase 15): listed by PlantPhoneDB; from orthologs